# Ascorbate and aldarate metabolism - Drosophila pseudoobscura
KEGG pathway dpo00053
Organism: Drosophila pseudoobscura (Eukaryotes > Animals > Insects > Diptera)
Projected from a reference pathway through KEGG orthologs, so not all of it need apply to this organism.
Class: Metabolism > Carbohydrate metabolism

Ascorbate biosynthesis, animals, glucose-1P => ascorbate (module M00129, partly present):
1) D-Glucose 1-phosphate => UDP-glucose. UTP + D-Glucose 1-phosphate <=> Diphosphate + UDP-glucose (R00289, EC 2.7.7.9). Catalysed by UTP--glucose-1-phosphate uridylyltransferase: UGP (4814017).
2) UDP-glucose => UDP-glucuronate. UDP-glucose + H2O + 2 NAD+ <=> UDP-glucuronate + 2 NADH + 2 H+ (R00286, EC 1.1.1.22). Catalysed by UDPglucose 6-dehydrogenase: sgl (4814032).
3) UDP-glucuronate <=> beta-D-Glucuronoside. UDP-glucuronate + ROH <=> UDP + beta-D-Glucuronoside (R01383, EC 2.4.1.17). Catalysed by glucuronosyltransferase: Ugt35C1 (4803126), Ugt302K1 (4803128), Ugt35A1 (4803130), Ugt304A1 (4803131), Ugt303A1 (4803136), Ugt49B1 (4803762), Ugt49C1 (4803763), Ugt316A1 (4812352), 4816157, Ugt36D1 (4816868), Ugt36F1 (4816869), Ugt301D1 (4816902), Ugt37E1 (4817037), Ugt36A1 (4817186), Ugt36E1 (4817331), Ugt37C2 (4817450), 6897937, 6902429, 6902430, Ugt37D1 (6902878), Ugt317A1 (6903244), Ugt307A1 (6903296).
4) beta-D-Glucuronoside => D-Glucuronate. H2O + beta-D-Glucuronoside <=> D-Glucuronate + Alcohol (R01478, EC 3.2.1.31). Catalysed by beta-glucuronidase: 4805742, betaGlu (6899124).
5) D-Glucuronate <=> L-Gulonate. L-Gulonate + NADP+ <=> D-Glucuronate + NADPH + H+ (R01481, EC 1.1.1.2). Catalysed by alcohol dehydrogenase (NADP+): 4801291.
6) L-Gulonate <=> L-Gulono-1,4-lactone. L-Gulono-1,4-lactone + H2O <=> L-Gulonate (R02933, EC 3.1.1.17). Catalysed by gluconolactonase: regucalcin (4815330).
7) L-Gulono-1,4-lactone => Ascorbate. Reaction R03184 then R00647 or R10053. No gene is listed for this step.

Further reactions:
* myo-Inositol => D-Glucuronate. myo-Inositol + Oxygen <=> D-Glucuronate + H2O (R01184, EC 1.13.99.1). Catalysed by inositol oxygenase: Miox (6900443).
* UDP-glucuronate => D-Glucuronate. UDP-glucuronate + H2O <=> UDP + D-Glucuronate (R08615, EC 2.4.1.17). Catalysed by glucuronosyltransferase: Ugt35C1, Ugt302K1, Ugt35A1, Ugt304A1, Ugt303A1, Ugt49B1, Ugt49C1, Ugt316A1, 4816157, Ugt36D1, Ugt36F1, Ugt301D1, Ugt37E1, Ugt36A1, Ugt36E1, Ugt37C2, 6897937, 6902429, 6902430, Ugt37D1, Ugt317A1, Ugt307A1.
* D-Glucuronolactone <=> D-Glucarate. D-Glucuronolactone + NAD+ + 2 H2O <=> D-Glucarate + NADH + H+ (R02957, EC 1.2.1.3). Catalysed by aldehyde dehydrogenase (NAD+): 4801126, 4818031, Aldh-III (6898694), 6903367; aldehyde dehydrogenase family 7 member A1: Aldh7A1 (4811866).
* 2,5-Dioxopentanoate <=> 2-Oxoglutarate. 2,5-Dioxopentanoate + NADP+ + H2O <=> 2-Oxoglutarate + NADPH + H+ (R00264, EC 1.2.1.3). Catalysed by aldehyde dehydrogenase (NAD+): 4801126, 4818031, Aldh-III, 6903367.

Compounds on the reference map, across all species:
Pyruvate; 2-Oxoglutarate; UDP-glucose; Ascorbate; GDP-mannose; myo-Inositol; UDP-glucuronate; D-Glucuronate; D-Arabinose; D-Xylulose 5-phosphate; L-Arabinose; D-Galacturonate; 2,5-Dioxopentanoate; L-Arabinonate; D-Tagaturonate; UDP-D-galacturonate; 3-Dehydro-L-gulonate; D-Arabinono-1,4-lactone; 5-Dehydro-4-deoxy-D-glucarate; 2-Dehydro-3-deoxy-L-arabinonate; L-Gulonate; D-Glucarate; D-Arabinonate; D-Galactarate; L-Gulono-1,4-lactone; Monodehydroascorbate; L-Ribulose 5-phosphate; L-Arabinono-1,4-lactone; L-Galactono-1,4-lactone; 2-Hydroxy-3-oxopropanoate; Threonate; L-Galactose; GDP-L-galactose; D-Glucuronolactone; beta-D-Glucuronoside; 3-Dehydro-L-threonate; L-xylo-Hexulonolactone; L-Xylulose 5-phosphate; 2-Dehydro-3-deoxy-D-xylonate; 2-Dehydro-3-deoxy-D-glucarate; 1-Phospho-alpha-D-galacturonate; (4R,5S)-4,5,6-Trihydroxy-2,3-dioxohexanoate; D-Glucuronate 1-phosphate; L-Xylonate; L-Lyxonate; Dehydroascorbate; Dehydro-D-arabinono-1,4-lactone; 3-Dehydro-L-gulonate 6-phosphate; L-Gulose; L-Gulose 1-phosphate; GDP-L-gulose; beta-L-Galactose 1-phosphate; L-Galactonate; L-Ascorbate 6-phosphate; D-Galactaro-1,5-lactone; D-Galactaro-1,4-lactone; L-Galactono-1,5-lactone

Related pathways:
* Citrate cycle (TCA cycle); Pentose and glucuronate interconversions; Fructose and mannose metabolism; Amino sugar and nucleotide sugar metabolism; Glyoxylate and dicarboxylate metabolism
